A KEGG organism pathway
Organism: Cyprinus carpio (common carp) (Eukaryotes > Animals > Fishes > Cypriniformes)
Genes are placed on KEGG's reference pathway by orthology. The organism may not use every step.

Reaction sequence 1:
(1) Dolichyl phosphate D-mannose + [Protein]-L-serine => (Man)1 (Ser/Thr)1. Dolichyl phosphate D-mannose + [Protein]-L-serine <=> Dolichyl phosphate + G13027 (R07620, EC 2.4.1.109). Catalysed by dolichyl-phosphate-mannose-protein mannosyltransferase: 109067947, 109085499, pomt2 (109107360), 109107705.
(2) (Man)1 (Ser/Thr)1 => (GlcNAc)1 (Man)1 (Ser/Thr)1. UDP-N-acetyl-D-glucosamine + G13027 <=> UDP + G13087 (R11407, EC 2.4.1.312). Catalysed by protein O-mannose beta-1,4-N-acetylglucosaminyltransferase: pomgnt2 (109076321), 109076337.
(3) (GlcNAc)1 (Man)1 (Ser/Thr)1 => O-mannose core M3. G13087 + UDP-N-acetyl-D-galactosamine <=> O-mannose core M3 + UDP (R12292, EC 2.4.1.313). Catalysed by beta-1,3-N-acetylgalactosaminyltransferase 2: b3galnt2 (109111452).
(4) O-mannose core M3 => Phospho-core M3. O-mannose core M3 + ATP <=> Phospho-core M3 + ADP (R12293, EC 2.7.1.183). Catalysed by glycoprotein-mannosyl O6-kinase: 109061611, 109065618.
(5) New starting compound: CTP + D-Ribitol 5-phosphate => CDP-ribitol. CTP + D-Ribitol 5-phosphate <=> Diphosphate + CDP-ribitol (R02921, EC 2.7.7.40). Catalysed by D-ribitol-5-phosphate cytidylyltransferase: 109079886, crppa (109103633).
(6) CDP-ribitol + Phospho-core M3 => (GalNAc)1 (GlcNAc)1 (Man)1 (Rib-ol)1 (P)2 (Ser/Thr)1. Phospho-core M3 + CDP-ribitol <=> G13093 + CMP (R12294, EC 2.7.8.-). Catalysed by fukutin: fktn (109092520), 109104555.
(7) (GalNAc)1 (GlcNAc)1 (Man)1 (Rib-ol)1 (P)2 (Ser/Thr)1 => (GalNAc)1 (GlcNAc)1 (Man)1 (Rib-ol)2 (P)3 (Ser/Thr)1. G13093 + CDP-ribitol <=> G13094 + CMP (R12295, EC 2.7.8.-). Catalysed by fukutin-related protein: fkrp (109103823), 109104273.
(8) (GalNAc)1 (GlcNAc)1 (Man)1 (Rib-ol)2 (P)3 (Ser/Thr)1 => (GalNAc)1 (GlcNAc)1 (Man)1 (Rib-ol)2 (Xyl)1 (P)3 (Ser/Thr)1. UDP-D-xylose + G13094 <=> UDP + G13095 (R12244, EC 2.4.2.61). Catalysed by alpha-dystroglycan beta1,4-xylosyltransferase: rxylt1 (109110172), 109110391.
(9) (GalNAc)1 (GlcNAc)1 (Man)1 (Rib-ol)2 (Xyl)1 (P)3 (Ser/Thr)1 => (GalNAc)1 (GlcA)1 (GlcNAc)1 (Man)1 (Rib-ol)2 (Xyl)1 (P)3 (Ser/Thr)1. G13095 + UDP-D-glucuronate <=> G13096 + UDP (R12296, EC 2.4.1.-). Catalysed by beta-1,4-glucuronyltransferase 1: b4gat1 (109055670), 109058476.
(10) (GalNAc)1 (GlcA)1 (GlcNAc)1 (Man)1 (Rib-ol)2 (Xyl)1 (P)3 (Ser/Thr)1 => (GalNAc)1 (GlcA)1 (GlcNAc)1 (Man)1 (Rib-ol)2 (Xyl)2 (P)3 (Ser/Thr)1. G13096 + UDP-D-xylose <=> G13097 + UDP (R12297, EC 2.4.2.-). Catalysed by glycosyltransferase-like protein LARGE: 109084089.
(11) (GalNAc)1 (GlcA)1 (GlcNAc)1 (Man)1 (Rib-ol)2 (Xyl)2 (P)3 (Ser/Thr)1 => (GalNAc)1 (GlcA)2 (GlcNAc)1 (Man)1 (Rib-ol)2 (Xyl)2 (P)3 (Ser/Thr)1. G13097 + UDP-D-glucuronate <=> G13098 + UDP (R12298, EC 2.4.1.-). Catalysed by glycosyltransferase-like protein LARGE: 109084089.

Further reactions:
- (Man)1 (Ser/Thr)1 => (GlcNAc)1 (Man)1 (Ser/Thr)1. UDP-N-acetyl-D-glucosamine + G13027 <=> UDP + G13026 (R07619, EC 2.4.1.-). Catalysed by beta-1,2-N-acetylglucosaminyltransferase: 109044861.
- (GlcNAc)1 (Man)1 (Ser/Thr)1 => (GlcNAc)2 (Man)1 (Ser/Thr)1. UDP-N-acetyl-D-glucosamine + G13026 <=> UDP + G13028 (R07621, EC 2.4.1.-). Catalysed by mannosyl alpha-1,6-glycoprotein beta-1,6-N-acetyl-glucosaminyltransferase, isozyme B: 109054006, 109069092.

Other genes on the map:
- b3gat1a (109053729): galactosylgalactosylxylosylprotein 3-beta-glucuronosyltransferase 1-like [K00735; EC 2.4.1.135]
- 109098015: galactosylgalactosylxylosylprotein 3-beta-glucuronosyltransferase 1-like isoform X1 [K00735; EC 2.4.1.135]
- b3gat1b (109098027): galactosylgalactosylxylosylprotein 3-beta-glucuronosyltransferase 1 [K00735; EC 2.4.1.135]
- 109110628: galactosylgalactosylxylosylprotein 3-beta-glucuronosyltransferase 1-like [K00735; EC 2.4.1.135]
- cobl (109110629): galactosylgalactosylxylosylprotein 3-beta-glucuronosyltransferase 1 [K00735; EC 2.4.1.135]
- 109051869: CMP-N-acetylneuraminate-beta-1,4-galactoside alpha-2,3-sialyltransferase-like [K00781; EC 2.4.3.6]
- st3gal3b (109095058): CMP-N-acetylneuraminate-beta-1,4-galactoside alpha-2,3-sialyltransferase-like isoform X1 [K00781; EC 2.4.3.6]
- 109103314: CMP-N-acetylneuraminate-beta-1,4-galactoside alpha-2,3-sialyltransferase-like isoform X1 [K00781; EC 2.4.3.6]
- 109112950: CMP-N-acetylneuraminate-beta-1,4-galactoside alpha-2,3-sialyltransferase-like [K00781; EC 2.4.3.6]
- 109061376: alpha-(1,3)-fucosyltransferase 9-like isoform X1 [K03663; EC 2.4.1.152]
- ft1 (109064072): alpha-(1,3)-fucosyltransferase 9-like isoform X1 [K03663; EC 2.4.1.152]
- 109069167: alpha-(1,3)-fucosyltransferase 9-like [K03663; EC 2.4.1.152]
- 109069172: LOW QUALITY PROTEIN: alpha-(1,3)-fucosyltransferase 9-like [K03663; EC 2.4.1.152]
- 109069186: alpha-(1,3)-fucosyltransferase 9-like [K03663; EC 2.4.1.152]
- 109071560: alpha-(1,3)-fucosyltransferase 9-like [K03663; EC 2.4.1.152]
- 109097854: alpha-(1,3)-fucosyltransferase 9-like [K03663; EC 2.4.1.152]
- 122134448: 4-galactosyl-N-acetylglucosaminide 3-alpha-L-fucosyltransferase 9-like [K03663; EC 2.4.1.152]
- 122134651: 4-galactosyl-N-acetylglucosaminide 3-alpha-L-fucosyltransferase 9-like [K03663; EC 2.4.1.152]
- b4galt1l (109046469): LOW QUALITY PROTEIN: beta-1,4-galactosyltransferase 1 [K07966; EC 2.4.1.22, 2.4.1.90, 2.4.1.38, 2.4.1.-]
- 109047435: beta-1,4-galactosyltransferase 1-like [K07966; EC 2.4.1.22, 2.4.1.90, 2.4.1.38, 2.4.1.-]
- 109090593: LOW QUALITY PROTEIN: beta-1,4-galactosyltransferase 1-like [K07966; EC 2.4.1.22, 2.4.1.90, 2.4.1.38, 2.4.1.-]
- 109108968: beta-1,4-galactosyltransferase 1-like [K07966; EC 2.4.1.22, 2.4.1.90, 2.4.1.38, 2.4.1.-]
- 109046140: beta-1,4-galactosyltransferase 2-like [K07967; EC 2.4.1.22, 2.4.1.90, 2.4.1.38, 2.4.1.-]
- b4galt2 (109113239): beta-1,4-galactosyltransferase 2 isoform X1 [K07967; EC 2.4.1.22, 2.4.1.90, 2.4.1.38, 2.4.1.-]
- 109060458: beta-1,4-galactosyltransferase 3-like [K07968; EC 2.4.1.90, 2.4.1.38, 2.4.1.-]
- b4galt3 (109064225): beta-1,4-galactosyltransferase 3 [K07968; EC 2.4.1.90, 2.4.1.38, 2.4.1.-]
- 109104885: beta-1,4-galactosyltransferase 3 [K07968; EC 2.4.1.90, 2.4.1.38, 2.4.1.-]
- 109106057: beta-1,4-galactosyltransferase 3-like [K07968; EC 2.4.1.90, 2.4.1.38, 2.4.1.-]
- chst10 (109103860): carbohydrate 3-sulfotransferase 10 [K09674; EC 2.8.2.-]
- 109086072: galactosylgalactosylxylosylprotein 3-beta-glucuronosyltransferase 2-like [K10157; EC 2.4.1.135]
- b3gat2 (109112025): galactosylgalactosylxylosylprotein 3-beta-glucuronosyltransferase 2 isoform X1 [K10157; EC 2.4.1.135]

This pathway is Mannose type O-glycan biosynthesis - Cyprinus carpio (common carp).
KEGG pathway ccar00515
Class: Metabolism > Glycan biosynthesis and metabolism

Biosynthesis of mammalian O-mannosyl glycans is initiated by the transfer of mannose from mannose-P-Dol to serine or threonine residue, followed by extensions with N-acetylglucosamine (GlcNAc) and galactose (Gal) to generate core M1, M2 and M3 glycans. Core M1 and M2 glycans can then be further attached by fucose residues, sialic acid terminals and sulfatded glucuroinc acid terminals. Core M3 glycan is involved in the synthesis of alpha-dystroglycan, a heavily glycosylated protein found in muscle and brain tissues. Core M3 glycan contains a tandem repeat of ribitol 5-phosphate (Rbo5P) and -alpha3-GlcA-beta3-Xyl- repeating structures. Defects of genes encoding core glycans and modified core M3 glycans are associated with various congenital diseases, such as muscular dystrophies caused by reduced O-mannosylation of alpha-dystroglycan in skeletal muscles.

Modules complete in this genome:
- O-glycan biosynthesis, mannose type (core M3) (M00872)
